EMBL GEMs Candidatus Kinetoplastibacterium blastocrithidii ex Strigomonas culicis: Exchange and demand reactions
Organism: Candidatus Kinetoplastibacterium blastocrithidii ex Strigomonas culicis
85 reactions.

Boundary reactions, extracellular space, both ways: H2O; H+; D-Glycerate 2-phosphate; L-Leucine; L-alanine-D-glutamate-meso-2,6-diaminoheptanedioate; 4-Aminobenzoate; 4-Hydroxybenzoate; Chloride; Acetaldehyde; Acetate; Phosphate; Ammonium; Adenine; L-Malate; D-Alanyl-D-alanine; L-Asparagine; L-Cysteine; L-Threonine; Cys-Gly; N-Acetyl-D-glucosamine(anhydrous)N-Acetylmuramic acid; D Arabinose; Fe3+; L-Lysine; Ornithine; Potassium; L-Proline; Beta-Alanine; Methanol; Butyrate (n-C4:0); Benzoate; Calcium; 1,5-Diaminopentane; Citrate; Magnesium; Mn2+; Co2+; Zinc; Succinate; Formate; Cold adapted KDO(2)-lipid (A); CO2; Coenzyme A; Cu2+; O2; L-Glutamate; Ethanol; H2; Fe2+; Folate; D-Fructose; Glycerophosphoglycerol; D-Glucose 6-phosphate; Reduced glutathione; D-Glucuronate; Glycerol 3-phosphate; Glycolate; Glycerol; Guanine; Carbonic acid; Hydrogen sulfide; Protoheme; Indole 3 acetaldehyde; Myo-Inositol; KDO(2)-lipid IV(A); L-Methionine; Undecaprenyl-diphospho-N-acetylmuramoyl-(N-acetylglucosamine)-L-ala-D-glu-meso-2,6-diaminopimeloyl-D-ala-D-ala; Nitrite; N Ribosylnicotinamide C11H15N2O5; Nitrate; Phthiocerol dimycocerosate A (Mtb); (R)-Pantothenate; Propionate (n-C3:0); Pyruvate; Sulfate; L-Valine; Ribitol; Spermidine; Urea; Sulfur; Thiamin; Thymine; Toluene; Xanthosine.

Boundary reactions, cytosol, leaves the system: 2-Octaprenyl-6-hydroxyphenol; 5'-deoxyribose.